Organism: Breznakiella homolactica RmG30, genome GCF_016616095.2 (Spirochaetota); 6 of 8 orthologous groups of one pathway present.

- Pgl, 6-phosphogluconolactonase (COG0363; EC 3.1.1.31): JFL75_RS09465 (WP_215626439.1, 235 aa), JFL75_RS11370 (WP_215626807.1, 279 aa), JFL75_RS18150 (WP_215628085.1, 263 aa)
  6-phospho-D-glucono-1,5-lactone + H2O = 6-phospho-D-gluconate + H(+)
- Gnd, 6-phosphogluconate dehydrogenase (COG0362; EC 1.1.1.44): JFL75_RS13740 (WP_215627245.1, 483 aa)
  6-phospho-D-gluconate + NADP(+) = D-ribulose 5-phosphate + CO2 + NADPH
- Rpe, Ribulose-5-phosphate 3-epimerase (COG0036; EC 5.1.3.1): JFL75_RS04420 (WP_215625481.1, 217 aa)
  D-ribulose 5-phosphate = D-xylulose 5-phosphate
- RpiA, Ribose 5-phosphate isomerase A (COG0120; EC 5.3.1.6): JFL75_RS08410 (WP_215626238.1, 233 aa)
  aldehydo-D-ribose 5-phosphate = D-ribulose 5-phosphate
- RpiB, Ribose 5-phosphate isomerase B (COG0698; EC 5.3.1.6): JFL75_RS11405 (WP_215626813.1, 156 aa), JFL75_RS13530 (WP_215627203.1, 147 aa)
  aldehydo-D-ribose 5-phosphate = D-ribulose 5-phosphate
- TktA, Transketolase (COG0021; EC 2.2.1.1): JFL75_RS12215 (WP_215626964.1, 653 aa)
  D-sedoheptulose 7-phosphate + D-glyceraldehyde 3-phosphate = aldehydo-D-ribose 5-phosphate + D-xylulose 5-phosphate
Not found in this genome: Zwf (COG0364), TalB (COG0176)

Pathway or system: Pentose phosphate pathway.
